A KEGG organism pathway
Organism: Clostridium estertheticum (Prokaryotes > Bacteria > Clostridia > Clostridium)
The steps and any description are KEGG's general ones. This genome's genes are matched to them by orthology.

Genes:
* A7L45_12810: DNA mismatch repair protein MutS [K03555]
* A7L45_04305: methionine ABC transporter substrate-binding protein [K07456]
* A7L45_12200: endonuclease MutS2 [K07456]
* A7L45_12805: DNA mismatch repair protein MutL [K03572]
* A7L45_04845: ATP-dependent DNA helicase [K03657; EC 5.6.2.4]
* A7L45_08435: hypothetical protein [K03657; EC 5.6.2.4]
* A7L45_15775: ATP-dependent DNA helicase [K03657; EC 5.6.2.4]
* A7L45_19465: ATP-dependent DNA helicase PcrA [K03657; EC 5.6.2.4]
* A7L45_19850: ATP-dependent DNA helicase [K03657; EC 5.6.2.4]
* A7L45_13475: exodeoxyribonuclease VII large subunit [K03601; EC 3.1.11.6]
* A7L45_13470: exodeoxyribonuclease VII small subunit [K03602; EC 3.1.11.6]
* A7L45_14525: single-stranded-DNA-specific exonuclease RecJ [K07462; EC 3.1.-.-]
* A7L45_12865: hypothetical protein [K03111]
* A7L45_13875: single-stranded DNA-binding protein [K03111]
* A7L45_16400: single-stranded DNA-binding protein [K03111]
* A7L45_21870: single-stranded DNA-binding protein [K03111]
* A7L45_19905: DNA polymerase III subunit alpha [K02337; EC 2.7.7.7]
* polC (A7L45_12985): PolC-type DNA polymerase III [K03763; EC 2.7.7.7]
* A7L45_00010: DNA polymerase III subunit beta [K02338; EC 2.7.7.7]
* A7L45_00245: DNA polymerase III subunit gamma/tau [K02343; EC 2.7.7.7]
* A7L45_15140: DNA polymerase III subunit delta [K02340; EC 2.7.7.7]
* A7L45_00620: hypothetical protein [K02341; EC 2.7.7.7]
* A7L45_05105: DNA polymerase III subunit epsilon [K02342; EC 2.7.7.7]
* A7L45_13850: hypothetical protein [K02342; EC 2.7.7.7]
* A7L45_19460: DNA ligase (NAD(+)) LigA [K01972; EC 6.5.1.2]
* A7L45_13645: DNA adenine methylase [K06223; EC 2.1.1.72]

This pathway is Mismatch repair - Clostridium estertheticum.
KEGG pathway ceu03430
Class: Genetic Information Processing > Replication and repair

DNA mismatch repair (MMR) is a highly conserved biological pathway that plays a key role in maintaining genomic stability. MMR corrects DNA mismatches generated during DNA replication, thereby preventing mutations from becoming permanent in dividing cells. MMR also suppresses homologous recombination and was recently shown to play a role in DNA damage signaling. Defects in MMR are associated with genome-wide instability, predisposition to certain types of cancer including HNPCC, resistance to certain chemotherapeutic agents, and abnormalities in meiosis and sterility in mammalian systems. The Escherichia coli MMR pathway has been extensively studied and is well characterized. In E. coli, the mismatch-activated MutS-MutL-ATP complex licenses MutH to incise the nearest unmethylated GATC sequence. UvrD and an exonuclease generate a gap. This gap is filled by pol III and DNA ligase. The GATC sites are then methylated by Dam. Several human MMR proteins have been identified based on their homology to E. coli MMR proteins. These include human homologs of MutS and MutL. Although E. coli MutS and MutL proteins are homodimers, human MutS and MutL homologs are heterodimers. The role of hemimethylated dGATC sites as a signal for strand discrimination is not conserved from E. coli to human. Human MMR is presumed to be nick-directed in vivo, and is thought to discriminate daughter and template strands using a strand-specific nick.
